Organism: Psychroflexus sediminis. Proteins placed by automatic annotation (unreviewed entries).

Member: apolipoprotein N-acyltransferase (EC 2.3.1.269). Genes: lnt (SAMN04488027_11179, A0A1G7YAF2)
  N-terminal S-1,2-diacyl-sn-glyceryl-L-cysteinyl-[lipoprotein] + a glycerophospholipid = N-acyl-S-1,2-diacyl-sn-glyceryl-L-cysteinyl-[lipoprotein] + a 2-acyl-sn-glycero-3-phospholipid + H(+) [RHEA:48228]

Pathway: lipoprotein biosynthesis (N-acyl transfer) (protein modification) in Psychroflexus sediminis.
